# Lj0g3v0114779 targets (part 1 of 3)

Organism: Lotus japonicus
Source: PlantRegMap
Method: promoter scan with the factor's binding motif, no further support

Genes with the motif in their promoter (5204):
Lj0g3v0229289, Lj2g3v1968240, Lj6g3v1812050, Lj0g3v0169469, Lj2g3v0981460, Lj0g3v0156889, Lj2g3v1647930, Lj3g3v0755670, Lj3g3v1993750, Lj1g3v2254720, Lj4g3v1327690, Lj1g3v1481780, Lj0g3v0172639, Lj0g3v0106309, Lj5g3v0642670, Lj3g3v0730240, Lj4g3v1687580, Lj0g3v0172599, Lj0g3v0072139, Lj3g3v3337540, Lj6g3v1382230, Lj0g3v0098169, Lj1g3v3137840, Lj6g3v1018320, Lj0g3v0163979,
Lj3g3v2318390, Lj2g3v0265430, Lj3g3v3235400, Lj0g3v0071529, Lj6g3v0927350, Lj0g3v0002439, Lj3g3v2285490, Lj1g3v2627450, Lj1g3v4763810, Lj0g3v0014149, Lj1g3v1785500, Lj0g3v0079459, Lj5g3v1533440, Lj1g3v0317980, Lj6g3v1372090, Lj1g3v1788010, Lj6g3v0057840, Lj1g3v2268340, Lj0g3v0036329, Lj0g3v0258879, Lj0g3v0059779, Lj5g3v0710870, Lj4g3v0912460, Lj0g3v0248999, Lj2g3v1533010,
Lj0g3v0217689, Lj4g3v0336470, Lj1g3v2011900, Lj3g3v2285480, Lj0g3v0114719, Lj4g3v1154470, Lj3g3v2341020, Lj6g3v1915620, Lj0g3v0254459, Lj4g3v2292350, Lj0g3v0194189, Lj1g3v3750620, Lj5g3v0988580, Lj0g3v0150949, Lj0g3v0208639, Lj0g3v0246849, Lj4g3v0002140, Lj0g3v0154339, Lj0g3v0275589, Lj0g3v0261819, Lj1g3v2264950, Lj1g3v4916310, Lj1g3v0318470, Lj0g3v0023269, Lj0g3v0085139,
Lj2g3v0694520, Lj1g3v4515510, Lj0g3v0003009, Lj0g3v0225889, Lj0g3v0035409, Lj2g3v1455190, Lj0g3v0288449, Lj0g3v0024009, Lj4g3v2313590, Lj1g3v1809890, Lj5g3v1208140, Lj0g3v0236009, Lj1g3v1638690, Lj0g3v0063929, Lj3g3v0439810, Lj6g3v0450070, Lj1g3v2682510, Lj0g3v0061609, Lj4g3v0654240, Lj4g3v1223830, Lj6g3v2275240, Lj4g3v2265250, Lj4g3v0450170, Lj6g3v1653290, Lj0g3v0137109,
Lj0g3v0166529, Lj3g3v1953550, Lj0g3v0137319, Lj1g3v1815530, Lj1g3v1787590, Lj3g3v1541390, Lj0g3v0263269, Lj2g3v2256410, Lj1g3v4048430, Lj5g3v2298020, Lj4g3v0668010, Lj1g3v1092680, Lj5g3v0109870, Lj1g3v2315260, Lj5g3v0539690, Lj1g3v0526510, Lj0g3v0196529, Lj1g3v3948100, Lj2g3v2974860, Lj1g3v5062470, Lj4g3v1388330, Lj3g3v0950420, Lj0g3v0122999, Lj0g3v0013639, Lj1g3v0450140,
Lj2g3v0922630, Lj0g3v0150479.2, Lj5g3v0878200, Lj3g3v2563430, Lj0g3v0168969, Lj2g3v3341850, Lj0g3v0191519, Lj6g3v2006620, Lj1g3v4753250, Lj0g3v0139549, Lj4g3v0335820, Lj6g3v1065990, Lj6g3v1605060, Lj2g3v1849270, Lj1g3v4528390, Lj0g3v0158289, Lj1g3v3330030, Lj0g3v0040619, Lj0g3v0152339, Lj4g3v2820010, Lj1g3v2610290, Lj1g3v2313110, Lj4g3v0147770, Lj2g3v3336090, Lj1g3v2953470,
Lj0g3v0248649, Lj0g3v0199889, Lj4g3v0654280, Lj0g3v0135179, Lj1g3v2419710, Lj0g3v0181289, Lj0g3v0035539, Lj2g3v1647940, Lj0g3v0189569, Lj6g3v0574860, Lj5g3v1913740, Lj0g3v0107329, Lj4g3v0189920, Lj0g3v0278429, Lj1g3v4694430, Lj2g3v1646590, Lj4g3v2691860, Lj0g3v0000959, Lj2g3v0635850, Lj0g3v0186909, Lj1g3v1955050, Lj6g3v0928970, Lj0g3v0061639, Lj6g3v0575010, Lj0g3v0183589,
Lj0g3v0041349, Lj0g3v0094339, Lj3g3v3639230, Lj0g3v0229799, Lj5g3v1314560, Lj4g3v3099180, Lj4g3v1881260, Lj0g3v0228809, Lj0g3v0227729, Lj0g3v0121029, Lj2g3v2002510, Lj6g3v1422180, Lj1g3v4694370, Lj0g3v0105389, Lj0g3v0032149, Lj0g3v0026899, Lj1g3v1526320, Lj2g3v1182840, Lj3g3v2515470, Lj1g3v2173060, Lj1g3v3978220, Lj0g3v0266909, Lj0g3v0177739, Lj1g3v4528490, Lj0g3v0202979,
Lj3g3v2861380, Lj0g3v0034699, Lj5g3v1131870, Lj4g3v0575430, Lj0g3v0082679, Lj0g3v0181099, Lj0g3v0164209, Lj3g3v2515290, Lj0g3v0209289, Lj0g3v0000289, Lj2g3v1468560, Lj4g3v1223750, Lj2g3v1670880, Lj2g3v0604220, Lj4g3v0151590, Lj0g3v0271509, Lj1g3v0244460, Lj5g3v0403750, Lj1g3v2631950, Lj5g3v0526320, Lj2g3v2083370, Lj2g3v1014130, Lj1g3v1638750, Lj0g3v0064709, Lj1g3v0318070,
Lj0g3v0190369, Lj6g3v0057890, Lj2g3v1437130, Lj0g3v0208529, Lj4g3v0484910, Lj1g3v0415770, Lj3g3v3725500, Lj0g3v0016809, Lj0g3v0173419, Lj0g3v0278899, Lj3g3v1983520, Lj1g3v1169740, Lj0g3v0002449, Lj5g3v1014570, Lj0g3v0020309, Lj0g3v0186919, Lj4g3v0866430, Lj1g3v1931350, Lj5g3v1817300, Lj5g3v1015270, Lj0g3v0159389, Lj1g3v0362060, Lj4g3v1335400, Lj5g3v0539660, Lj0g3v0011259,
Lj1g3v2611560, Lj0g3v0154919, Lj2g3v2002500, Lj0g3v0010999, Lj0g3v0288129, Lj3g3v3510290, Lj5g3v0975280, Lj3g3v1631730, Lj3g3v0030690, Lj6g3v2082420, Lj0g3v0235989, Lj2g3v1984460, Lj3g3v2236890, Lj3g3v3639570, Lj0g3v0006889, Lj0g3v0125829, Lj4g3v0620780, Lj3g3v3701240, Lj2g3v0621650, Lj4g3v0450110, Lj0g3v0237069, Lj0g3v0095579, Lj4g3v0070940, Lj3g3v1729000, Lj4g3v2801760,
Lj0g3v0110999, Lj1g3v1788260, Lj0g3v0142799, Lj4g3v0631170, Lj2g3v0604130, Lj5g3v0310320, Lj3g3v1993810, Lj4g3v1151860, Lj4g3v0709680, Lj0g3v0022989, Lj0g3v0239969, Lj0g3v0235569, Lj1g3v1182020, Lj1g3v0177810, Lj3g3v2315440, Lj0g3v0230659, Lj0g3v0094729, Lj0g3v0082769, Lj0g3v0271219, Lj0g3v0250129, Lj3g3v2995950, Lj3g3v2108180, Lj3g3v0754940, Lj4g3v0484520, Lj1g3v0052290,
Lj0g3v0134969, Lj0g3v0146329, Lj4g3v1303740, Lj2g3v1019940, Lj0g3v0017319, Lj1g3v0268500, Lj0g3v0288559, Lj1g3v2301880, Lj3g3v2484070, Lj3g3v1602790, Lj0g3v0131479, Lj0g3v0013829, Lj6g3v1174050, Lj5g3v2258610, Lj1g3v0244370, Lj0g3v0178039, Lj3g3v0965960, Lj1g3v0037720, Lj1g3v4763780, Lj0g3v0161539, Lj1g3v3904370, Lj0g3v0038429, Lj4g3v1151770, Lj2g3v1196510, Lj1g3v2251590,
Lj2g3v1805140, Lj1g3v3006700, Lj1g3v3328620, Lj2g3v1242300, Lj4g3v0177480, Lj4g3v0668170, Lj1g3v4317500, Lj1g3v4753100, Lj2g3v0179300, Lj0g3v0164689, Lj3g3v1918720, Lj0g3v0281589, Lj6g3v1995870, Lj5g3v2045140, Lj0g3v0208109, Lj4g3v1107560, Lj2g3v2378050, Lj5g3v1329820, Lj0g3v0096819, Lj2g3v1729170, Lj2g3v1966730, Lj2g3v1576460, Lj1g3v2977090, Lj0g3v0032689, Lj0g3v0003419,
Lj0g3v0113039, Lj3g3v1428130, Lj2g3v0523400, Lj4g3v1614620, Lj1g3v4446820, Lj1g3v1479440, Lj0g3v0286379, Lj4g3v1539410, Lj0g3v0193969, Lj4g3v0484360, Lj4g3v2137120, Lj6g3v2245590, Lj0g3v0268169, Lj2g3v1389170, Lj1g3v4303230, Lj3g3v2309990, Lj6g3v1691320, Lj1g3v3254660, Lj0g3v0267549, Lj2g3v0632680, Lj3g3v1128980, Lj0g3v0255449, Lj1g3v0705360, Lj0g3v0079029, Lj2g3v2807710,
Lj0g3v0245359, Lj0g3v0248239, Lj0g3v0116679, Lj6g3v1629470, Lj0g3v0155549, Lj0g3v0190589, Lj2g3v1574150, Lj1g3v2071040, Lj1g3v1147300, Lj4g3v1261370, Lj2g3v3315620, Lj6g3v0714540, Lj4g3v2528140, Lj4g3v0336880, Lj0g3v0187639, Lj0g3v0194779, Lj0g3v0156869, Lj1g3v4753110, Lj5g3v1302280, Lj4g3v1512570, Lj6g3v0753250, Lj0g3v0061629, Lj0g3v0257099, Lj3g3v3639010, Lj0g3v0086929,
Lj2g3v0636500, Lj0g3v0072879, Lj2g3v0484930, Lj5g3v0900850, Lj2g3v3107360, Lj3g3v2655630, Lj1g3v5062570, Lj0g3v0003029, Lj0g3v0247749, Lj5g3v1873080, Lj6g3v1211500, Lj0g3v0092219, Lj3g3v2575770, Lj0g3v0138469, Lj0g3v0152249, Lj0g3v0158059, Lj6g3v0440050, Lj6g3v1018510, Lj0g3v0271699, Lj3g3v2664400, Lj3g3v0463540, Lj0g3v0084589, Lj3g3v0381620, Lj2g3v1242240, Lj1g3v4578440,
Lj1g3v3053660, Lj0g3v0163429, Lj0g3v0152429, Lj0g3v0208129, Lj2g3v1985240, Lj0g3v0235459, Lj1g3v2126220, Lj5g3v1170980, Lj0g3v0234399, Lj6g3v0405290, Lj0g3v0045769, Lj5g3v0243280, Lj1g3v3847170, Lj0g3v0037949, Lj5g3v0975610, Lj0g3v0135529, Lj0g3v0191829, Lj0g3v0118109, Lj0g3v0248669, Lj0g3v0245079, Lj3g3v0462370, Lj0g3v0193599, Lj1g3v2823890, Lj2g3v3413300, Lj6g3v1693490,
Lj1g3v2580760, Lj3g3v2693320, Lj2g3v1837150, Lj6g3v1089020, Lj6g3v0938070, Lj5g3v2298050, Lj3g3v1670370, Lj2g3v1277370, Lj0g3v0106279, Lj0g3v0103019, Lj0g3v0084519, Lj1g3v4578920, Lj4g3v0620560, Lj0g3v0022889, Lj4g3v1539290, Lj0g3v0183829, Lj5g3v0692300, Lj4g3v0609900, Lj4g3v1708630, Lj1g3v4081830, Lj5g3v2060790, Lj3g3v0618220, Lj2g3v0634980, Lj1g3v0095150, Lj0g3v0022179,
Lj1g3v2595930, Lj0g3v0259729, Lj1g3v3902530, Lj1g3v4578880, Lj1g3v4694350, Lj0g3v0076749, Lj0g3v0162109, Lj3g3v1581610, Lj5g3v1535570, Lj2g3v3019680, Lj1g3v1386870, Lj4g3v0047620, Lj2g3v2002520, Lj0g3v0260769, Lj1g3v2156570, Lj1g3v4012900, Lj1g3v3608320, Lj0g3v0103889, Lj1g3v4079400, Lj0g3v0058939, Lj0g3v0237169, Lj0g3v0133869, Lj0g3v0248049, Lj1g3v2581000, Lj5g3v2297870,
Lj1g3v3445320, Lj0g3v0138849, Lj1g3v0415790, Lj3g3v0288900, Lj0g3v0075919, Lj0g3v0263339, Lj1g3v2682540, Lj0g3v0212609, Lj0g3v0019459, Lj5g3v0296230, Lj0g3v0040829, Lj1g3v4287650, Lj1g3v4807670, Lj0g3v0119469, Lj4g3v0244060, Lj4g3v0485390, Lj0g3v0146649, Lj2g3v2001570, Lj1g3v0116410, Lj3g3v2341030, Lj1g3v5062710, Lj1g3v1548730, Lj0g3v0162229, Lj0g3v0268539, Lj0g3v0024769,
Lj3g3v0950750, Lj4g3v1345760, Lj5g3v1701540, Lj5g3v0615750, Lj4g3v3114590, Lj5g3v1003970, Lj1g3v3102660, Lj5g3v0681050, Lj2g3v0911670, Lj0g3v0225979, Lj0g3v0199059, Lj0g3v0143189, Ljmitog3v0000240, Lj0g3v0076969, Lj1g3v3078350, Lj4g3v3015260, Lj0g3v0140589, Lj5g3v0528780, Lj0g3v0062969, Lj1g3v3329940, Lj4g3v0708660, Lj0g3v0125019, Lj1g3v3904380, Lj0g3v0201159, Lj1g3v0261820,
Lj0g3v0234729, Lj0g3v0017239, Lj4g3v1200870, Lj1g3v0524400, Lj0g3v0274969, Lj2g3v2017670, Lj3g3v0592200, Lj1g3v1030050, Lj3g3v1293360, Lj3g3v1411760, Lj0g3v0229239, Lj0g3v0169999, Lj3g3v0461010, Lj2g3v1366080, Lj3g3v1340350, Lj0g3v0137309, Lj3g3v3523850, Lj4g3v0120440, Lj1g3v2977050, Lj1g3v4225560, Lj2g3v0855260, Lj1g3v1276990, Lj0g3v0274119, Lj5g3v2045280, Lj2g3v0227030,
Lj1g3v3976130, Lj0g3v0111229, Lj3g3v2310000, Lj2g3v3163980, Lj1g3v4752840, Lj6g3v1078240, Lj1g3v0116480, Lj0g3v0019539, Lj6g3v1018460, Lj3g3v0950430, Lj0g3v0036949, Lj5g3v1498070, Lj2g3v3303490, Lj1g3v0047820, Lj1g3v2580770, Lj3g3v1407460, Lj0g3v0067459, Lj0g3v0279469, Lj2g3v0621050, Lj4g3v2527070, Lj0g3v0206359, Lj0g3v0022859, Lj0g3v0137439, Lj2g3v0724280, Lj5g3v2182570,
Lj1g3v0269000, Lj6g3v0469660, Lj1g3v1785490, Lj6g3v0928850, Lj3g3v1770690, Lj1g3v2534930, Lj0g3v0079489, Lj3g3v3541710, Lj2g3v1670780, Lj3g3v3678750, Lj0g3v0110639, Lj0g3v0148149, Lj1g3v3172190, Lj2g3v2002100, Lj5g3v1015790, Lj3g3v0755190, Lj6g3v0040350, Lj4g3v0153820, Lj0g3v0017919, Lj0g3v0275909, Lj1g3v1857400, Lj4g3v2119290, Lj6g3v1443360, Lj1g3v1376650, Lj0g3v0195669,
Lj0g3v0266139, Lj5g3v0586870, Lj1g3v2938530, Lj0g3v0203209, Lj5g3v1129640, Lj0g3v0015169, Lj1g3v1787740, Lj3g3v0966190, Lj3g3v3056830, Lj5g3v2182560, Lj1g3v1931360, Lj4g3v2093650, Lj0g3v0284199, Lj0g3v0221129, Lj4g3v2528100, Lj4g3v2265110, Lj2g3v2507900, Lj1g3v2296390, Lj0g3v0104209, Lj0g3v0096319, Lj0g3v0044149, Lj1g3v1787950, Lj0g3v0235999, Lj1g3v0112910, Lj0g3v0060079,
Lj1g3v4528600, Lj4g3v0149380, Lj4g3v1107580, Lj1g3v4955170, Lj0g3v0277389, Lj4g3v1535000, Lj3g3v3056800, Lj0g3v0243239, Lj4g3v2141360, Lj2g3v2002770, Lj6g3v2203700, Lj0g3v0270709, Lj0g3v0126229, Lj6g3v0609540, Lj5g3v1222620, Lj1g3v2096200, Lj2g3v0276560, Lj1g3v0318550, Lj1g3v3206740, Lj4g3v2215440, Lj0g3v0185179, Lj5g3v1888370, Lj5g3v0615760, Lj0g3v0148929, Lj0g3v0118319,
Lj3g3v2317900, Lj0g3v0043039, Lj0g3v0149419, Lj0g3v0186609, Lj3g3v1983400, Lj0g3v0221289, Lj0g3v0043199, Lj0g3v0255059, Lj6g3v0776000, Lj2g3v3188400, Lj3g3v1876220, Lj4g3v2641060, Lj0g3v0232229, Lj3g3v1204580, Lj0g3v0037739, Lj1g3v3609560, Lj0g3v0023209, Lj4g3v1037610, Lj2g3v0914810, Lj1g3v1318150, Lj0g3v0078539, Lj2g3v1588520, Lj1g3v2067660, Lj0g3v0217369, Lj2g3v1242250,
Lj2g3v1984800, Lj4g3v1586950, Lj6g3v2017380, Lj0g3v0155529, Lj4g3v1286150, Lj1g3v3768350, Lj4g3v1097270, Lj4g3v1635450, Lj2g3v3058570, Lj0g3v0047279, Lj3g3v2442100, Lj2g3v2135930, Lj5g3v0243290, Lj3g3v0428690, Lj3g3v0290110, Lj0g3v0260139, Lj0g3v0213239, Lj0g3v0078579, Lj5g3v1412910, Lj0g3v0108379, Lj0g3v0225909, Lj0g3v0073309, Lj0g3v0117149, Lj5g3v0962740, Lj5g3v0855840,
Lj0g3v0092119, Lj1g3v4435420, Lj6g3v1786780, Lj5g3v1015380, Lj6g3v2018670, Lj6g3v1693920, Lj1g3v0261900, Lj0g3v0217169, Lj0g3v0057119, Lj4g3v0409550, Lj5g3v1900630, Lj0g3v0035319, Lj2g3v0704820, Lj0g3v0060599, Lj0g3v0238309, Lj0g3v0142409, Lj0g3v0202339, Lj6g3v1077620, Lj0g3v0125839, Lj4g3v0879180, Lj4g3v2728250, Lj0g3v0061619, Lj0g3v0211839, Lj0g3v0056489, Lj4g3v3113870,
Lj2g3v0727380, Lj0g3v0159069, Lj6g3v0727740, Lj3g3v1059060, Lj0g3v0011189, Lj4g3v2917610, Lj0g3v0055459, Lj1g3v3892360, Lj1g3v3608460, Lj0g3v0156569, Lj0g3v0208389, Lj0g3v0198429, Lj0g3v0246309, Lj0g3v0191809, Lj4g3v0073540, Lj0g3v0043429, Lj0g3v0011219, Lj4g3v3059260, Lj0g3v0189259, Lj5g3v1208390, Lj0g3v0179279, Lj1g3v4668120, Lj0g3v0125319, Lj1g3v0128840, Lj4g3v2731450,
Lj3g3v0462280, Lj0g3v0145549, Lj0g3v0278269, Lj0g3v0252049, Lj0g3v0208419, Lj0g3v0090999, Lj0g3v0113049, Lj0g3v0288469, Lj0g3v0179039, Lj0g3v0225929, Lj4g3v0879120, Lj1g3v2660370, Lj0g3v0083309, Lj1g3v1222420, Lj3g3v0681760, Lj6g3v1946460, Lj4g3v0336870, Lj0g3v0231209, Lj1g3v1302680, Lj5g3v1145130, Lj3g3v0938000, Lj0g3v0124859, Lj3g3v1770850, Lj2g3v1068940, Lj4g3v1223660,
Lj0g3v0124049, Lj3g3v1059130, Lj2g3v3320680, Lj1g3v3646400, Lj0g3v0281489, Lj3g3v0742550, Lj1g3v0948720, Lj0g3v0178279, Lj1g3v2611670, Lj0g3v0088459, Lj2g3v0025890, Lj0g3v0188639, Lj3g3v2085930, Lj4g3v3014750, Lj0g3v0209259, Lj2g3v0632000, Lj0g3v0211039, Lj3g3v1015470, Lj0g3v0231349, Lj1g3v2534890, Lj1g3v4690380, Lj0g3v0084529, Lj0g3v0127169, Lj5g3v1722660, Lj0g3v0283959,
Lj0g3v0224259, Lj0g3v0272959, Lj4g3v3099560, Lj0g3v0050049, Lj2g3v0010340, Lj0g3v0162689, Lj1g3v1929120, Lj0g3v0035679, Lj3g3v2740690, Lj0g3v0282419, Lj0g3v0095379, Lj2g3v1499300, Lj3g3v1075090, Lj2g3v3337510, Lj2g3v1659270, Lj3g3v0755130, Lj2g3v0190540, Lj6g3v0609870, Lj2g3v2659350, Lj0g3v0281119, Lj1g3v4752700, Lj3g3v2297650, Lj4g3v2603640, Lj4g3v0462640, Lj1g3v0052320,
Lj0g3v0035509, Lj5g3v1412750, Lj2g3v2183280, Lj0g3v0156199, Lj4g3v3014590, Lj4g3v0654210, Lj0g3v0198479, Lj5g3v0855870, Lj3g3v3085950, Lj0g3v0165879, Lj0g3v0184799, Lj1g3v1527470, Lj5g3v1003420, Lj5g3v1866750, Lj1g3v3384670, Lj0g3v0085349, Lj6g3v1513610, Lj3g3v0461570, Lj4g3v2917640, Lj4g3v1635210, Lj5g3v1864550, Lj1g3v2373600, Lj0g3v0127869, Lj3g3v0821400, Lj3g3v1239920,
Lj6g3v1214010, Lj3g3v3513700, Lj0g3v0056189, Lj0g3v0055359, Lj2g3v3339330, Lj0g3v0142549, Lj0g3v0218669, Lj3g3v3056610, Lj2g3v1267160, Lj4g3v2214880, Lj0g3v0008749, Lj2g3v0783700, Lj0g3v0124529, Lj0g3v0125079, Lj1g3v2446030, Lj0g3v0188759, Lj2g3v2855960, Lj5g3v0276970, Lj0g3v0049469, Lj0g3v0085109, Lj5g3v2045080, Lj1g3v4790680, Lj1g3v1183390, Lj0g3v0215359, Lj4g3v0281020,
Lj0g3v0254879, Lj0g3v0192259, Lj2g3v1521950, Lj0g3v0069039, Lj1g3v0589800, Lj0g3v0018929, Lj4g3v0867530, Lj3g3v1982310, Lj4g3v1388810, Lj3g3v3690100, Lj3g3v1770600, Lj2g3v0914990, Lj0g3v0047349, Lj4g3v2265240, Lj3g3v3617830, Lj0g3v0068509, Lj0g3v0229909, Lj1g3v4565060, Lj5g3v0035390, Lj3g3v2664330, Lj0g3v0018279, Lj6g3v1742790, Lj1g3v3918010, Lj5g3v1062400, Lj1g3v4714130,
Lj0g3v0172209, Lj0g3v0163269, Lj1g3v2634050, Lj0g3v0009019, Lj3g3v2576910, Lj5g3v0612050, Lj1g3v4579540, Lj0g3v0148589, Lj6g3v1093400, Lj3g3v0966720, Lj0g3v0141249, Lj0g3v0017469, Lj4g3v0151620, Lj0g3v0197849, Lj1g3v4154920, Lj0g3v0109669, Lj2g3v1705470, Lj0g3v0256729, Lj4g3v1599270, Lj1g3v0841550, Lj0g3v0089919, Lj2g3v0635540, Lj2g3v0301190, Lj6g3v1934030, Lj0g3v0068929,
Lj0g3v0254929, Lj2g3v0104770, Lj1g3v3858550, Lj5g3v1208100, Lj2g3v2001430, Lj0g3v0284619, Lj0g3v0176759, Lj0g3v0059309, Lj5g3v1596260, Lj0g3v0275159, Lj1g3v2623750, Lj0g3v0158429, Lj2g3v2352610, Lj2g3v0227020, Lj1g3v0627550, Lj5g3v1236720, Lj0g3v0151969, Lj2g3v0044980, Lj2g3v1469640, Lj2g3v1984640, Lj0g3v0226099, Lj4g3v0484400, Lj0g3v0204419, Lj0g3v0213869, Lj2g3v1968200,
Lj0g3v0070489, Lj0g3v0187929, Lj1g3v0318710, Lj3g3v0381700, Lj0g3v0260809, Lj4g3v0587820, Lj1g3v3948140, Lj3g3v1993830, Lj5g3v2302650, Lj0g3v0275979, Lj0g3v0094089, Lj2g3v1925710, Lj1g3v1991490, Lj0g3v0229089, Lj3g3v1606140, Lj5g3v1015480, Lj2g3v2088080, Lj1g3v3580700, Lj0g3v0097549, Lj2g3v0914820, Lj0g3v0183909, Lj0g3v0160469, Lj0g3v0198109, Ljmitog3v0000840, Lj0g3v0238019,
Lj0g3v0089749, Lj6g3v0508400, Lj2g3v0914450, Lj4g3v1073790, Lj2g3v1141820, Lj2g3v1980790, Lj0g3v0078359, Lj2g3v1080710, Lj0g3v0278739, Lj3g3v1696690, Lj0g3v0073079, Lj1g3v3457460, Lj0g3v0074139, Lj5g3v1207870, Lj0g3v0174829, Lj0g3v0058879, Lj0g3v0217819, Lj5g3v2099720, Lj6g3v0869180, Lj5g3v0615730, Lj1g3v4446810, Lj4g3v0586760, Lj0g3v0021339, Lj0g3v0194359, Lj0g3v0278749,
Lj1g3v1548720, Lj6g3v0184470, Lj4g3v0119850, Lj1g3v4515900, Lj5g3v0067740, Lj0g3v0094369, Lj3g3v1238840, Lj0g3v0023549, Lj4g3v2191460, Lj6g3v0857770, Lj3g3v3451370, Lj4g3v0286210, Lj6g3v1126240, Lj3g3v3085770, Lj1g3v4657810, Lj1g3v0352040, Lj1g3v0604880, Lj0g3v0004699, Lj3g3v1113170, Lj0g3v0032359, Lj2g3v1277820, Lj0g3v0235149, Lj3g3v0719870, Lj3g3v3097570, Lj0g3v0256509,
Lj0g3v0002679, Lj0g3v0157609, Lj1g3v3023710, Lj1g3v1599140, Lj5g3v1599630, Lj0g3v0002989, Lj6g3v0920910, Lj0g3v0035569, Lj0g3v0261329, Lj0g3v0177549, Lj5g3v0290710, Lj0g3v0244989, Lj1g3v3330340, Lj1g3v3466020, Lj1g3v1079700, Lj0g3v0022959, Lj5g3v0962730, Lj0g3v0168939, Lj6g3v0919940, Lj0g3v0148339, Lj5g3v1004070, Lj3g3v0766000, Lj0g3v0261629, Lj3g3v1876210, Lj0g3v0023099,
Lj0g3v0121699, Lj0g3v0160449, Lj4g3v3113250, Lj0g3v0283149, Lj6g3v1900250, Lj5g3v1871840, Lj6g3v2192280, Lj1g3v0270560, Lj6g3v0925890, Lj0g3v0253389, Lj6g3v1931780, Lj2g3v1573020, Lj0g3v0061829, Lj6g3v0523820, Lj0g3v0086599, Lj0g3v0265279, Lj3g3v2721460, Lj5g3v2241140, Lj3g3v3374650, Lj0g3v0058739, Lj6g3v2116880, Lj0g3v0109609, Lj0g3v0219309, Lj6g3v1776640, Lj1g3v4863010,
Lj4g3v2364200, Lj4g3v1315020, Lj1g3v1788160, Lj0g3v0229299, Lj0g3v0048429, Lj1g3v3328830, Lj0g3v0119369, Lj0g3v0067499, Lj4g3v3099320, Lj0g3v0057559, Lj3g3v0755040, Lj1g3v4763980, Lj1g3v0415050, Lj3g3v1983390, Lj0g3v0008369, Lj2g3v0592900, Lj4g3v2704660, Lj0g3v0245389, Lj0g3v0077109, Lj5g3v1600780, Lj1g3v3646370, Lj2g3v2183110, Lj0g3v0196469, Lj5g3v1129500, Lj1g3v2611460,
Lj0g3v0185459, Lj2g3v0766500, Lj2g3v0795770, Lj2g3v2220780, Lj0g3v0046719, Lj3g3v3006140, Lj0g3v0111139, Lj0g3v0285269, Lj3g3v3376500, Lj0g3v0219909, Lj4g3v0496740, Lj5g3v0878290, Lj1g3v0606370, Lj3g3v2576260, Lj4g3v1154440, Lj0g3v0180049, Lj0g3v0255849, Lj0g3v0190609, Lj0g3v0231169, Lj0g3v0002019, Lj4g3v0644090, Lj3g3v3754400, Lj3g3v0394870, Lj0g3v0179009, Lj2g3v0690100,
Lj3g3v3154050, Lj0g3v0040679, Lj1g3v3943550, Lj2g3v0345090, Lj2g3v0343930.3, Lj0g3v0180409, Lj0g3v0287069, Lj0g3v0123259, Lj5g3v1187050, Lj1g3v3902740, Lj2g3v0075260, Lj2g3v1834010, Lj2g3v1194210, Lj0g3v0041089, Lj3g3v1760420, Lj0g3v0198269, Lj1g3v1222460, Lj1g3v1387020.2, Lj3g3v1339060, Lj3g3v3337610, Lj3g3v1340340, Lj6g3v1201410, Lj4g3v1438560, Lj3g3v1393800, Lj0g3v0257389,
Lj1g3v2471280, Lj1g3v1091160, Lj0g3v0136039, Lj0g3v0127749, Lj1g3v2941990, Lj3g3v1295830, Lj1g3v2942060, Lj5g3v1015080, Lj1g3v2726040, Lj2g3v0561170, Lj1g3v4181230, Lj0g3v0189469, Lj2g3v0345110, Lj6g3v1090150, Lj2g3v1106410, Lj2g3v0635750, Lj5g3v1976460, Lj0g3v0156579, Lj4g3v2036090, Lj0g3v0258489, Lj3g3v0681770, Lj0g3v0046019, Lj4g3v0575570, Lj3g3v2809100, Lj1g3v2264810,
Lj0g3v0018259, Lj1g3v3753770, Lj4g3v0109360, Lj1g3v0606250, Lj0g3v0280699, Lj1g3v1385150, Lj6g3v2192130, Lj1g3v2127230, Lj4g3v2603590, Lj6g3v2193500, Lj6g3v0925740, Lj2g3v0921550, Lj3g3v2542360, Lj5g3v0642680, Lj0g3v0214609, Lj4g3v0668150, Lj3g3v0290040, Lj6g3v1050170, Lj0g3v0226339, Lj1g3v4959920, Lj2g3v1549820, Lj5g3v0528980, Lj1g3v4885850, Lj3g3v1422940, Lj0g3v0206549,
Lj0g3v0240829, Lj1g3v2512710, Lj0g3v0163719, Lj2g3v2661510, Lj5g3v0780680, Lj0g3v0199509, Lj4g3v1683180, Lj3g3v2317920, Lj2g3v0093720, Lj0g3v0175279, Lj3g3v1683560, Lj6g3v1078160, Lj5g3v1156330, Lj3g3v0462090, Lj1g3v4565050, Lj5g3v1129660, Lj0g3v0139889, Lj3g3v0821110, Lj1g3v0095020, Lj5g3v2029430, Lj0g3v0005059, Lj2g3v0192050, Lj3g3v0937790, Lj0g3v0179289, Lj1g3v1787640,
Lj1g3v0415800, Lj6g3v1966470, Lj1g3v0203190, Lj2g3v2085470, Lj5g3v0575460, Lj2g3v0743230, Lj0g3v0209769, Lj0g3v0188129, Lj6g3v0673180, Lj1g3v0414820, Lj0g3v0210819, Lj0g3v0107559, Lj0g3v0275349, Lj5g3v0921000, Lj1g3v1479310, Lj1g3v1698910, Lj4g3v0450280, Lj0g3v0042019, Lj0g3v0094679, Lj1g3v0027690, Lj0g3v0256479, Lj0g3v0114579, Lj0g3v0157239, Lj3g3v2735080, Lj0g3v0199959,
Lj6g3v0727650, Lj3g3v1378130, Lj5g3v2179920, Lj2g3v1415060, Lj0g3v0200959, Lj0g3v0097909, Lj1g3v4727870, Lj0g3v0049379, Lj5g3v0616160, Lj4g3v2023760, Lj3g3v3337640, Lj6g3v1077360, Lj0g3v0098179, Lj0g3v0173589, Lj1g3v1316880, Lj0g3v0238839, Lj0g3v0003099, Lj0g3v0265499, Lj6g3v0920920, Lj0g3v0247389, Lj1g3v1356820, Lj3g3v2330850, Lj6g3v1333240, Lj0g3v0018969, Lj1g3v0052080,
Lj4g3v1327680, Lj0g3v0161269, Lj2g3v3109770, Lj3g3v3639850, Lj0g3v0160229, Lj4g3v0014330, Lj0g3v0178609, Lj5g3v1533310, Lj2g3v3319020, Lj0g3v0163409, Lj0g3v0055159, Lj3g3v2318350, Lj1g3v1290520, Lj3g3v1393750, Lj4g3v2139950, Lj1g3v3369930, Lj4g3v0485680, Lj1g3v1357920, Lj0g3v0251509, Lj0g3v0269399, Lj0g3v0157139, Lj4g3v2604710, Lj1g3v1364470, Lj2g3v2002360, Lj3g3v3666610,
Lj0g3v0024019, Lj0g3v0160819, Lj5g3v1015440, Lj1g3v2292800, Lj3g3v2443200, Lj0g3v0122629, Lj1g3v1486380, Lj2g3v0636210, Lj0g3v0106379, Lj0g3v0243119, Lj0g3v0093239, Lj0g3v0102819, Lj0g3v0256119, Lj3g3v0042060, Lj5g3v0391450, Lj6g3v0819080, Lj0g3v0086759, Lj0g3v0016449, Lj0g3v0046339, Lj4g3v3112720, Lj3g3v1294570, Lj1g3v0246790, Lj0g3v0206559, Lj1g3v4434250, Lj3g3v2740680,
Lj0g3v0235249, Lj3g3v3258380, Lj5g3v1073890, Lj5g3v1900620, Lj4g3v0684250, Lj0g3v0044639, Lj0g3v0102789, Lj5g3v0322410, Lj2g3v3022880, Lj2g3v1368180, Lj0g3v0059819, Lj0g3v0098039, Lj6g3v0574600, Lj0g3v0186889, Lj6g3v1916010, Lj3g3v2886930, Lj3g3v2040030, Lj2g3v1193030, Lj4g3v0299420, Lj3g3v0600590, Lj1g3v4241100, Lj6g3v0521760, Lj0g3v0084359, Lj1g3v2431860, Lj2g3v0632640,
Lj0g3v0170039, Lj1g3v2140810, Lj0g3v0014739, Lj5g3v1602180, Lj0g3v0014319, Lj1g3v4752890, Lj0g3v0189529, Lj6g3v0938100, Lj3g3v0139540, Lj4g3v2775620, Lj0g3v0224409, Lj0g3v0022129, Lj3g3v0424170, Lj3g3v2210380, Lj4g3v0299440, Lj5g3v1873090, Lj6g3v0716620, Lj4g3v2951130, Lj0g3v0015029, Lj6g3v1946200, Lj0g3v0083859, Lj0g3v0000359, Lj4g3v1896530, Lj0g3v0020859, Lj0g3v0249369,
Lj4g3v1335580, Lj0g3v0071519, Lj4g3v1634180, Lj2g3v1647710, Lj0g3v0235079, Lj3g3v2317830, Lj1g3v3441420, Lj0g3v0075419, Lj6g3v0857780, Lj0g3v0003119, Lj2g3v1014250, Lj1g3v2267230, Lj6g3v1753390, Lj0g3v0013919, Lj1g3v5062460, Lj0g3v0164779, Lj4g3v0654490, Lj6g3v1753300, Lj6g3v0776020, Lj6g3v0925590, Lj1g3v0270190, Lj0g3v0153659, Lj0g3v0026779, Lj4g3v1090530, Lj2g3v3034060,
Lj6g3v0925750, Lj1g3v1355750, Lj3g3v3541690, Lj5g3v2218230, Lj0g3v0059749, Lj5g3v2288540, Lj1g3v1525960, Lj0g3v0163439, Lj4g3v1141710, Lj3g3v3261500, Lj0g3v0150079, Lj6g3v0486210, Lj3g3v0424040, Lj3g3v3033230, Lj0g3v0110259, Lj1g3v2627480, Lj0g3v0082569, Lj0g3v0107149, Lj3g3v2341040, Lj2g3v1141900, Lj0g3v0118619, Lj3g3v1642010, Lj0g3v0093939, Lj3g3v0129310, Lj4g3v2928710,
Lj4g3v1333620, Lj4g3v1881070, Lj4g3v2434980, Lj3g3v0797320, Lj0g3v0212229, Lj4g3v1970870, Lj1g3v4998370, Lj3g3v3747850, Lj1g3v2611490, Lj2g3v0934100, Lj3g3v0290230, Lj4g3v1073620, Lj1g3v1503600, Lj0g3v0136679, Lj1g3v0112850, Lj1g3v2983440, Lj5g3v0670120, Lj5g3v0962330, Lj4g3v1414210, Lj5g3v1412970, Lj6g3v0856570, Lj3g3v3557040, Lj5g3v0279310, Lj2g3v1768560, Lj0g3v0105619,
Lj1g3v3690310, Lj0g3v0023429, Lj1g3v3078360, Lj5g3v1262970, Lj5g3v1015580, Lj1g3v1525940, Lj1g3v5020690, Lj0g3v0124499, Lj0g3v0240869, Lj1g3v2941830, Lj1g3v1785760, Lj4g3v1083980, Lj0g3v0173649, Lj2g3v1024250, Lj2g3v1068930, Lj2g3v2135990, Lj0g3v0155409, Lj3g3v2027310, Lj4g3v2989060, Lj2g3v3339310, Lj2g3v1729120, Lj0g3v0263989, Lj3g3v2172630, Lj4g3v1062130, Lj3g3v1403950,
Lj0g3v0098429, Lj1g3v3438830, Lj1g3v0640810, Lj0g3v0036639, Lj0g3v0243879, Lj2g3v1203520, Lj0g3v0226249, Lj4g3v0423030, Lj0g3v0013779, Lj0g3v0039679, Lj0g3v0074479, Lj5g3v0186640, Lj2g3v1196520, Lj0g3v0080499, Lj1g3v2096040, Lj3g3v3033170, Lj1g3v2811590, Lj1g3v2808020, Lj2g3v2843580, Lj3g3v2576850, Lj3g3v0787270, Lj0g3v0247539, Lj2g3v1483010, Lj0g3v0067129, Lj0g3v0189779,
Lj0g3v0014469, Lj1g3v1515810, Lj2g3v2586510, Lj6g3v0920380, Lj0g3v0272039, Lj0g3v0111449, Lj5g3v0586570, Lj0g3v0072289, Lj4g3v2120460, Lj0g3v0280589, Lj1g3v2581020, Lj0g3v0183579, Lj2g3v1695200, Lj1g3v1079170, Lj2g3v0533560, Lj0g3v0165089, Lj0g3v0019329, Lj0g3v0278889, Lj0g3v0193629, Lj0g3v0248559, Lj6g3v1162930, Lj0g3v0234149, Lj2g3v0631880, Lj0g3v0043889, Lj2g3v0604210,
Lj1g3v1380880, Lj1g3v2894980, Lj0g3v0197729, Lj2g3v0025920, Lj6g3v1693370, Lj1g3v3329160, Lj6g3v0227430, Lj2g3v0039110, Lj2g3v0658160, Lj0g3v0172489, Lj1g3v0705330, Lj3g3v1297300, Lj1g3v0261800, Lj4g3v0473420, Lj2g3v1438440, Lj0g3v0032209, Lj6g3v1629720, Lj0g3v0115139, Lj0g3v0227099, Lj4g3v0485610, Lj4g3v2406430, Lj0g3v0164509, Lj6g3v1692380, Lj0g3v0095479, Lj4g3v0451030,
Lj0g3v0022879, Lj3g3v2769310, Lj1g3v2627500, Lj2g3v2855930, Lj2g3v0777400, Lj3g3v1113610, Lj1g3v1787910, Lj5g3v2045090, Lj1g3v3022270, Lj0g3v0193029, Lj3g3v3031050, Lj0g3v0175269, Lj0g3v0262849, Lj0g3v0111069, Lj0g3v0007819, Lj2g3v0808880, Lj4g3v0450510, Lj3g3v1132690, Lj6g3v1887880, Lj5g3v2216090, Lj5g3v1696840, Lj0g3v0246209, Lj3g3v3362000, Lj0g3v0096549, Lj0g3v0005799,
Lj0g3v0170499, Lj5g3v1004090, Lj0g3v0223919, Lj0g3v0277929, Lj1g3v2842340, Lj6g3v2044660, Lj1g3v2124890, Lj2g3v1292130, Lj0g3v0260369, Lj4g3v1881500, Lj4g3v3114070, Lj3g3v1011070, Lj6g3v0842480, Lj4g3v1896540, Lj1g3v0084890, Lj2g3v3107370, Lj4g3v0685430, Lj5g3v2045980, Lj0g3v0288679, Lj0g3v0195539, Lj0g3v0042709, Lj4g3v1333540, Lj2g3v0854160, Lj0g3v0035669, Lj0g3v0134359,
Lj0g3v0176429, Lj0g3v0190349, Lj1g3v3022330, Lj0g3v0163119, Lj1g3v4103550, Lj5g3v0791870, Lj0g3v0134249, Lj0g3v0199479, Lj0g3v0248349, Lj6g3v0096470, Lj1g3v3137940, Lj6g3v2206940, Lj4g3v1314990, Lj4g3v0254390, Lj0g3v0020199, Lj5g3v1548850, Lj3g3v3639030, Lj0g3v0005509, Lj5g3v0627020, Lj0g3v0038299, Lj0g3v0275269, Lj5g3v0085160, Lj0g3v0073229, Lj2g3v2759020, Lj3g3v1339080,
Lj1g3v3021090, Lj0g3v0138179, Lj5g3v1015570, Lj0g3v0069689, Lj5g3v1516760, Lj3g3v2949670, Lj6g3v1573470, Lj0g3v0014479, Lj0g3v0244159, Lj1g3v2626220, Lj3g3v3613600, Lj0g3v0257379, Lj2g3v0156860, Lj1g3v0948640, Lj1g3v0579500, Lj2g3v2101940, Lj0g3v0130599, Lj4g3v2364140, Lj1g3v0013260, Lj2g3v0824630, Lj0g3v0132049, Lj4g3v0335830, Lj4g3v0450270, Lj0g3v0288119, Lj0g3v0254999,
Lj4g3v2215050, Lj3g3v2691710, Lj0g3v0162079, Lj6g3v1443340, Lj4g3v1983460, Lj4g3v2270870, Lj3g3v1340380, Lj4g3v2754280, Lj3g3v1834130, Lj3g3v0937670, Lj1g3v3979390, Lj4g3v0485930, Lj3g3v1113550, Lj3g3v2692950, Lj0g3v0093309, Lj4g3v2803790, Lj3g3v2210340, Lj3g3v0741510, Lj4g3v1388440, Lj0g3v0020159, Lj0g3v0087779, Lj4g3v0166430, Lj0g3v0007139, Lj3g3v3337630, Lj6g3v0727880,
Lj1g3v3690360, Lj0g3v0102779, Lj1g3v0244410, Lj4g3v2172480, Lj2g3v2878270, Lj0g3v0012359, Lj1g3v3329280, Lj5g3v1914050, Lj2g3v1984630, Lj2g3v0677970, Lj6g3v1092220, Lj3g3v0290260, Lj4g3v0340660, Lj1g3v2110440, Lj2g3v0856600, Lj0g3v0168619, Lj0g3v0001009, Lj0g3v0155729, Lj2g3v2411420, Lj3g3v0463500, Lj5g3v0308370, Lj3g3v1981280, Lj0g3v0131569, Lj5g3v1602190, Lj0g3v0199769,
Lj2g3v0704960, Lj0g3v0016939, Lj0g3v0194659, Lj0g3v0064509, Lj3g3v0681690, Lj1g3v4449200, Lj0g3v0156189, Lj3g3v3375960, Lj4g3v3114080, Lj1g3v4093300, Lj3g3v1342660, Lj0g3v0003059, Lj0g3v0042639, Lj4g3v0450710, Lj3g3v2921090, Lj0g3v0186079, Lj4g3v1090510, Lj4g3v0669810, Lj0g3v0155069, Lj4g3v0119800, Lj2g3v1693150, Lj5g3v0845640, Lj5g3v0838850, Lj0g3v0249319, Lj6g3v1965300
